One subsystem of Path2Models BMID000000140792, a genome-scale metabolic model of Drosophila sechellia: 1 reaction and 2 genes.
The model assigns no subsystems; reactions are grouped by the KEGG pathway of their KEGG reaction, so a group may be only a fragment of its pathway. Arrows are two-way because the pipeline did not curate directions.

1. (S)-3-Hydroxybutanoyl-CoA hydro-lyase, EC 4.2.1.-, 4.2.1.116, 4.2.1.17, 4.2.1.55
   H2O + crotonoyl-CoA(4-) <=> (S)-3-hydroxybutanoyl-CoA(4-)  (intracellular)
   Genes: Mtpalpha [Dsec_GM12408] or Echs1 [Dsec_GM20252]

Subsystem: Aminobenzoate degradation